Toluene degradation - Microchaete diplosiphon
KEGG pathway mdp00623
Organism: Microchaete diplosiphon (Prokaryotes > Bacteria > Cyanobacteriota > Microchaete)
Genes are placed on KEGG's reference pathway by orthology. The organism may not use every step.
Only part of this genome's gene assignments is listed here.
Class: Metabolism > Xenobiotics biodegradation and metabolism

[Reactions]
  3-Chloro-2-methyldienelactone => 3-Chloro-2-methylmaleylacetate. 3-Chloro-2-methyldienelactone + H2O <=> 3-Chloro-2-methylmaleylacetate (R09220, EC 3.1.1.45). Catalysed by carboxymethylenebutenolidase: NIES3275_28200, NIES3275_29360, NIES3275_34150, NIES3275_48170, NIES3275_68150.
  2-Chloro-5-methyl-cis-dienelactone => 2-Chloro-5-methylmaleylacetate. 2-Chloro-5-methyl-cis-dienelactone + H2O <=> 2-Chloro-5-methylmaleylacetate (R09222, EC 3.1.1.45). Catalysed by carboxymethylenebutenolidase: NIES3275_28200, NIES3275_29360, NIES3275_34150, NIES3275_48170, NIES3275_68150.
